Organism: Mesobacillus foraminis. Proteins placed by automatic annotation (unreviewed entries).

Sub-pathway: D-alanine from L-alanine
Step 1 of 1: alanine racemase (EC 5.1.1.1). Genes: EV146_12224 (A0A4R2AWI2)
  L-alanine = D-alanine [RHEA:20249]

Pathway: D-alanine biosynthesis (amino-acid biosynthesis) in Mesobacillus foraminis.
